Protein biosynthesis > ribosome biogenesis > large ribosomal subunit (LSU) > LSU processome > 60S ribosomal subunit cytoplasmic maturation > maturation factor (OLI2)
Digitaria exilis, MapMan bin assignment (PLAZA 5.0)

Identifier: 17.1.2.2.3.6
Parent bin: Protein biosynthesis > ribosome biogenesis > large ribosomal subunit (LSU) > LSU processome > 60S ribosomal subunit cytoplasmic maturation

Genes assigned to this bin (2):
- Dexi1A01G0025830
- Dexi1B01G0024740
